Organism: Boudabousia tangfeifanii. Proteins placed by automatic annotation (unreviewed entries).

Member: phosphatidylglycerol--prolipoprotein diacylglyceryl transferase (EC 2.5.1.145). Genes: lgt (BK816_03985, A0A1D9MMD0)
  L-cysteinyl-[prolipoprotein] + a 1,2-diacyl-sn-glycero-3-phospho-(1'-sn-glycerol) = an S-1,2-diacyl-sn-glyceryl-L-cysteinyl-[prolipoprotein] + sn-glycerol 1-phosphate + H(+) [RHEA:56712]

Pathway: lipoprotein biosynthesis (diacylglyceryl transfer) (protein modification) in Boudabousia tangfeifanii.
